One subsystem of KBase model GCF_000015305.1, a genome-scale metabolic model of Mycolicibacterium vanbaalenii PYR-1: 11 reactions and 32 genes.
The model file names no subsystems; reactions are grouped by the subsystem or pathway that their identifiers have in BiGG, VMH, KEGG or MetaCyc, so a group may be only a fragment of its pathway.

1. (R)-Glycerate:NAD+ oxidoreductase, EC 1.1.1.60
   NAD + Glycerate ⇌ NADH + H+ + Tartronate semialdehyde  (cytosol)
   Genes: MVAN_RS02725

2. hydroxypyruvate aldose-ketose-isomerase, EC 5.3.1.22
   Hydroxypyruvate ⇌ Tartronate semialdehyde  (cytosol)
   Genes: MVAN_RS20100

3. (R)-Glycerate:NADP+ oxidoreductase, EC 1.1.1.60
   NADP + Glycerate ⇌ NADPH + H+ + Tartronate semialdehyde  (cytosol)
   Genes: MVAN_RS02725

4. isocitrate glyoxylate-lyase (succinate-forming), EC 4.1.3.1
   Isocitrate ⇌ Succinate + Glyoxalate  (cytosol)
   Genes: MVAN_RS04040 and MVAN_RS14955

5. aldehyde dehydrogenase (glyoxylate, NAD)
   H2O + NAD + Glyoxalate ⇌ NADH + 2 H+ + Oxalate  (cytosol)
   Genes: MVAN_RS01790 and MVAN_RS00090 and MVAN_RS00555 and MVAN_RS02655 and MVAN_RS03890 and MVAN_RS10105 and MVAN_RS09340 and MVAN_RS04565 and MVAN_RS07400 and MVAN_RS01230 and MVAN_RS24885 and MVAN_RS11160 and MVAN_RS14465 and MVAN_RS29625 and MVAN_RS25930 and MVAN_RS20840 and MVAN_RS10085

6. 4-hydroxy-2-oxoglutarate glyoxylate-lyase (pyruvate-forming), EC 4.1.3.16, 4.1.3.42
   4-Hydroxy-2-oxoglutarate ⇌ Pyruvate + Glyoxalate  (cytosol)
   Genes: MVAN_RS24570

7. hydrogen-peroxide:hydrogen-peroxide oxidoreductase, EC 1.11.1.21, 1.11.1.6
   2 H2O2 → 2 H2O + O2  (cytosol)
   Genes: MVAN_RS14990 and MVAN_RS27615 and MVAN_RS20365 and MVAN_RS16060 and MVAN_RS16095

8. 10-Formyltetrahydrofolate amidohydrolase, EC 3.5.1.10
   H2O + 10-Formyltetrahydrofolate → Formate + H+ + Tetrahydrofolate  (cytosol)
   Genes: MVAN_RS06395

9. Formate:NAD+ oxidoreductase, EC 1.17.1.9, 1.2.1.2
   NAD + Formate → NADH + CO2  (cytosol)
   Genes: MVAN_RS20200 or MVAN_RS20205

10. L-Glutamate:ferredoxin oxidoreductase (transaminating), EC 1.4.7.1
   2 L-Glutamate + 2 Oxidizedferredoxin ⇌ 2-Oxoglutarate + L-Glutamine + 2 H+ + 2 Reducedferredoxin  (cytosol)
   Genes: MVAN_RS29420

11. 2-Phosphoglycolate phosphohydrolase, EC 3.1.3.18
   H2O + 2-Phosphoglycolate → Phosphate + Glycolate  (cytosol)
   Genes: MVAN_RS18160

Genes: MVAN_RS02725, MVAN_RS04040, MVAN_RS14955, MVAN_RS20100, MVAN_RS01790, MVAN_RS00090, MVAN_RS00555, MVAN_RS02655, MVAN_RS03890, MVAN_RS10105, MVAN_RS09340, MVAN_RS04565, MVAN_RS07400, MVAN_RS01230, MVAN_RS24885, MVAN_RS11160, MVAN_RS14465, MVAN_RS29625, MVAN_RS25930, MVAN_RS20840, MVAN_RS10085, MVAN_RS14990, MVAN_RS27615, MVAN_RS20365, MVAN_RS16060, MVAN_RS16095, MVAN_RS24570, MVAN_RS06395, MVAN_RS29420, MVAN_RS20200, MVAN_RS20205, MVAN_RS18160

Subsystem: Glyoxylate and dicarboxylate metabolism